# Chromatin organisation > post-translational histone modification > histone arginine methylation > TDRD3-TOP3B methyl-arginine reader complex > topoisomerase component TOP3b

Organism: Selaginella moellendorffii
Source: MapMan bin assignment (PLAZA 5.0)

Genes assigned to this bin (1):
- SMO347G0440

Identifier: 12.3.4.3.2
Parent bin: Chromatin organisation > post-translational histone modification > histone arginine methylation > TDRD3-TOP3B methyl-arginine reader complex
